Pyrroloquinoline quinone biosynthesis in Lentzea albida

Class: Cofactor biosynthesis. Proteins placed by automatic annotation (unreviewed entries).

Member: pyrroloquinoline-quinone synthase (EC 1.3.3.11). Genes: pqqC (SAMN04488000_101812, A0A1H9C5Q1)
  6-(2-amino-2-carboxyethyl)-7,8-dioxo-1,2,3,4,7,8-hexahydroquinoline-2,4-dicarboxylate + 3 O2 = pyrroloquinoline quinone + 2 H2O2 + 2 H2O + H(+) [RHEA:10692]
Member: PqqA peptide cyclase (EC 1.21.98.4). Genes: pqqE (SAMN04488000_101810, A0A1H9C5H7)
  [PQQ precursor protein] + S-adenosyl-L-methionine = E-Y cross-linked-[PQQ precursor protein] + 5'-deoxyadenosine + L-methionine + H(+) [RHEA:56836]
Other members. Genes: pqqB (SAMN04488000_101809, A0A1H9C4J9), SAMN04488000_101811 (A0A1H9C512), SAMN04488000_101813 (A0A1H9C5S3)
